A KEGG organism pathway
Organism: Kosakonia sp. MUSA4 (Prokaryotes > Bacteria > Enterobacteria > Kosakonia)
Projected from a reference pathway through KEGG orthologs, so not all of it need apply to this organism.

## Genes
  C0557_14790: DNA polymerase III subunit theta [K02345; EC 2.7.7.7]
  C0557_03690: DNA polymerase III subunit epsilon [K02342; EC 2.7.7.7]
  C0557_03540: DNA polymerase III subunit alpha [K02337; EC 2.7.7.7]
  C0557_05440: DNA polymerase III subunit gamma/tau [K02343; EC 2.7.7.7]
  holB (C0557_09260): DNA polymerase III subunit delta' [K02341; EC 2.7.7.7]
  C0557_06825: DNA polymerase III subunit delta [K02340; EC 2.7.7.7]
  C0557_02565: DNA polymerase III subunit psi [K02344; EC 2.7.7.7]
  C0557_01630: DNA polymerase III subunit chi [K02339; EC 2.7.7.7]
  C0557_26140: DNA polymerase III subunit beta [K02338; EC 2.7.7.7]
  C0557_00230: replicative DNA helicase DnaB [K02314; EC 5.6.2.3]
  dnaB (C0557_22320): replicative DNA helicase [K02314; EC 5.6.2.3]
  C0557_22975: DNA primase [K02316; EC 2.7.7.101]
  C0557_00265: single-stranded DNA-binding protein SSB1 [K03111]
  C0557_22270: single-stranded DNA-binding protein [K03111]
  C0557_03685: ribonuclease HI [K03469; EC 3.1.26.4]
  C0557_03535: ribonuclease HII [K03470; EC 3.1.26.4]
  C0557_26415: DNA polymerase I [K02335; EC 2.7.7.7]
  ligA (C0557_18265): DNA ligase [K01972; EC 6.5.1.2]
  C0557_25725: NAD-dependent DNA ligase LigB [K01972; EC 6.5.1.2]

This pathway is DNA replication - Kosakonia sp. MUSA4.
KEGG pathway kou03030
Class: Genetic Information Processing > Replication and repair

A complex network of interacting proteins and enzymes is required for DNA replication. Generally, DNA replication follows a multistep enzymatic pathway. At the DNA replication fork, a DNA helicase (DnaB or MCM complex) precedes the DNA synthetic machinery and unwinds the duplex parental DNA in cooperation with the SSB or RPA. On the leading strand, replication occurs continuously in a 5 to 3 direction, whereas on the lagging strand, DNA replication occurs discontinuously by synthesis and joining of short Okazaki fragments. In prokaryotes, the leading strand replication apparatus consists of a DNA polymerase (pol III core), a sliding clamp (beta), and a clamp loader (gamma delta complex). The DNA primase (DnaG) is needed to form RNA primers. Normally, during replication of the lagging-strand DNA template, an RNA primer is removed either by an RNase H or by the 5 to 3 exonuclease activity of DNA pol I, and the DNA ligase joins the Okazaki fragments. In eukaryotes, three DNA polymerases (alpha, delta, and epsilon) have been identified. DNA primase forms a permanent complex with DNA polymerase alpha. PCNA and RFC function as a clamp and a clamp loader. FEN 1 and RNase H1 remove the RNA from the Okazaki fragments and DNA ligase I joins the DNA.
